# Base excision repair - Veillonella parvula
KEGG pathway vpr03410
Organism: Veillonella parvula (Prokaryotes > Bacteria > other Bacillota > Veillonella)
The steps and any description are KEGG's general ones. This genome's genes are matched to them by orthology.
Class: Genetic Information Processing > Replication and repair

Genes:
Vpar_1103: endonuclease III [K10773; EC 3.2.2.-, 4.2.99.18]
Vpar_1659: A/G-specific adenine glycosylase [K03575; EC 3.2.2.31]
Vpar_1788: methyladenine glycosylase [K01246; EC 3.2.2.20]
Vpar_1553: exodeoxyribonuclease III Xth [K01142; EC 3.1.11.2]
Vpar_1376: apurinic endonuclease Apn1 [K01151; EC 3.1.21.2]
Vpar_1213: single-stranded-DNA-specific exonuclease RecJ [K07462; EC 3.1.-.-]
Vpar_0999: DNA ligase, NAD-dependent [K01972; EC 6.5.1.2]
